A KEGG organism pathway
Organism: Candidatus Uabimicrobium amorphum (Prokaryotes > Bacteria > Planctomycetota > Uabimicrobium)
The steps and any description are KEGG's general ones. This genome's genes are matched to them by orthology.

[Genes]
- UABAM_01287: UvrABC system protein A [K03701]
- UABAM_03423: UvrABC system protein A [K03701]
- UABAM_06696: UvrABC system protein B [K03702]
- UABAM_05792: UvrABC system protein C [K03703]
- UABAM_03806: UvrABC system protein C [K03703]
- UABAM_00064: ATP-dependent DNA helicase PcrA [K03657; EC 5.6.2.4]
- UABAM_01303: DNA helicase [K03657; EC 5.6.2.4]
- UABAM_01926: DNA polymerase [K02335; EC 2.7.7.7]
- UABAM_06628: DNA ligase [K01972; EC 6.5.1.2]
- UABAM_02628: ATP-dependent helicase [K10844; EC 5.6.2.3]

Name of this pathway: Nucleotide excision repair - Candidatus Uabimicrobium amorphum
KEGG pathway uam03420
Class: Genetic Information Processing > Replication and repair
